Pathway: Inositol phosphate metabolism - Vibrio diabolicus
KEGG pathway vdb00562
Organism: Vibrio diabolicus (Prokaryotes > Bacteria > other Gammaproteobacteria > Vibrio)
The steps and any description are KEGG's general ones. This genome's genes are matched to them by orthology.
Class: Metabolism > Carbohydrate metabolism

[Reactions]
  1D-myo-Inositol 3-phosphate => myo-Inositol. 1D-myo-Inositol 3-phosphate + H2O <=> myo-Inositol + Orthophosphate (R01187, EC 3.1.3.25). Catalysed by myo-inositol-1(or 4)-monophosphatase: AL552_11315.
  Inositol 1-phosphate => myo-Inositol. Inositol 1-phosphate + H2O <=> myo-Inositol + Orthophosphate (R01185, EC 3.1.3.25). Catalysed by myo-inositol-1(or 4)-monophosphatase: AL552_11315.
  3-Oxopropanoate => Acetyl-CoA. 3-Oxopropanoate + CoA + NAD+ <=> Acetyl-CoA + CO2 + NADH + H+ (R00705, EC 1.2.1.18, 1.2.1.27). Catalysed by malonate-semialdehyde dehydrogenase (acetylating) / methylmalonate-semialdehyde dehydrogenase: mmsA (AL552_00085), mmsA (AL552_06000).
  3-Oxopropanoate => Acetyl-CoA. 3-Oxopropanoate + CoA + NADP+ <=> Acetyl-CoA + CO2 + NADPH + H+ (R00706, EC 1.2.1.18). Catalysed by malonate-semialdehyde dehydrogenase (acetylating) / methylmalonate-semialdehyde dehydrogenase: mmsA.
  Glycerone phosphate => D-Glyceraldehyde 3-phosphate. D-Glyceraldehyde 3-phosphate <=> Glycerone phosphate (R01015, EC 5.3.1.1). Catalysed by triosephosphate isomerase (TIM): AL552_09610.
  myo-Inositol 4-phosphate => myo-Inositol. myo-Inositol 4-phosphate + H2O <=> myo-Inositol + Orthophosphate (R01186, EC 3.1.3.25). Catalysed by myo-inositol-1(or 4)-monophosphatase: AL552_11315.
